Prephenate biosynthesis in Vibrio mytili

Class: Metabolic intermediate biosynthesis. Proteins placed by automatic annotation (unreviewed entries).

Sub-pathway: prephenate from chorismate
Step 1 of 1: chorismate mutase (EC 5.4.99.5); prephenate dehydrogenase (EC 1.3.1.12). Genes: tyrA (SU60_19595, A0A0C3HMZ4)
  chorismate = prephenate [RHEA:13897]
  prephenate + NAD(+) = 3-(4-hydroxyphenyl)pyruvate + CO2 + NADH [RHEA:13869]
Step 1 of 1: chorismate mutase (EC 5.4.99.5); prephenate dehydratase (EC 4.2.1.51). Genes: pheA (SU60_19625, A0A0C3I559)
  chorismate = prephenate [RHEA:13897]
  prephenate + H(+) = 3-phenylpyruvate + CO2 + H2O [RHEA:21648]
